A KEGG organism pathway
Organism: Paeniglutamicibacter sp. Y32M11 (Prokaryotes > Bacteria > Actinomycetota > Paeniglutamicibacter)
Derived from the reference map by orthology, which does not show that the pathway is active here.

Reaction sequence 1
(1) D-Glyceraldehyde 3-phosphate + Pyruvate <=> 1-Deoxy-D-xylulose 5-phosphate. Pyruvate + D-Glyceraldehyde 3-phosphate <=> 1-Deoxy-D-xylulose 5-phosphate + CO2 (R05636, EC 2.2.1.7). Catalysed by 1-deoxy-D-xylulose-5-phosphate synthase: dxs (KUF55_06910).
(2) 1-Deoxy-D-xylulose 5-phosphate => 2-C-Methyl-D-erythritol 4-phosphate. 2-C-Methyl-D-erythritol 4-phosphate + NADP+ <=> 1-Deoxy-D-xylulose 5-phosphate + NADPH + H+ (R05688, EC 1.1.1.267). Catalysed by 1-deoxy-D-xylulose-5-phosphate reductoisomerase: dxr (KUF55_04865).
(3) 2-C-Methyl-D-erythritol 4-phosphate => 4-(Cytidine 5'-diphospho)-2-C-methyl-D-erythritol. 2-C-Methyl-D-erythritol 4-phosphate + CTP <=> 4-(Cytidine 5'-diphospho)-2-C-methyl-D-erythritol + Diphosphate (R05633, EC 2.7.7.60). Catalysed by 2-C-methyl-D-erythritol 4-phosphate cytidylyltransferase / 2-C-methyl-D-erythritol 2,4-cyclodiphosphate synthase: ispD (KUF55_02190).
(4) 4-(Cytidine 5'-diphospho)-2-C-methyl-D-erythritol => 2-Phospho-4-(cytidine 5'-diphospho)-2-C-methyl-D-erythritol. 4-(Cytidine 5'-diphospho)-2-C-methyl-D-erythritol + ATP <=> 2-Phospho-4-(cytidine 5'-diphospho)-2-C-methyl-D-erythritol + ADP (R05634, EC 2.7.1.148). Catalysed by 4-diphosphocytidyl-2-C-methyl-D-erythritol kinase: KUF55_03985.
(5) 2-Phospho-4-(cytidine 5'-diphospho)-2-C-methyl-D-erythritol => 2-C-Methyl-D-erythritol 2,4-cyclodiphosphate. 2-Phospho-4-(cytidine 5'-diphospho)-2-C-methyl-D-erythritol <=> 2-C-Methyl-D-erythritol 2,4-cyclodiphosphate + CMP (R05637, EC 4.6.1.12). Catalysed by 2-C-methyl-D-erythritol 4-phosphate cytidylyltransferase / 2-C-methyl-D-erythritol 2,4-cyclodiphosphate synthase: ispD.
(6) 2-C-Methyl-D-erythritol 2,4-cyclodiphosphate => 1-Hydroxy-2-methyl-2-butenyl 4-diphosphate. 2-C-Methyl-D-erythritol 2,4-cyclodiphosphate + 2 Reduced ferredoxin <=> 1-Hydroxy-2-methyl-2-butenyl 4-diphosphate + H2O + 2 Oxidized ferredoxin (R08689, EC 1.17.7.1). Catalysed by (E)-4-hydroxy-3-methylbut-2-enyl-diphosphate synthase: ispG (KUF55_04905). Alternatively: 1-Hydroxy-2-methyl-2-butenyl 4-diphosphate + H2O + Oxidized flavodoxin <=> 2-C-Methyl-D-erythritol 2,4-cyclodiphosphate + Reduced flavodoxin (R10859, EC 1.17.7.3). Catalysed by (E)-4-hydroxy-3-methylbut-2-enyl-diphosphate synthase: ispG.
(7) 1-Hydroxy-2-methyl-2-butenyl 4-diphosphate => Isopentenyl diphosphate. 1-Hydroxy-2-methyl-2-butenyl 4-diphosphate + 2 Reduced ferredoxin + 2 H+ <=> Isopentenyl diphosphate + 2 Oxidized ferredoxin + H2O (R05884, EC 1.17.7.4). Catalysed by 4-hydroxy-3-methylbut-2-en-1-yl diphosphate reductase: KUF55_11935.
(8) Isopentenyl diphosphate <=> Dimethylallyl diphosphate (R01123, EC 5.3.3.2). Catalysed by isopentenyl-diphosphate Delta-isomerase: idi (KUF55_14980).

Reaction sequence 2
(1) Dimethylallyl diphosphate + Isopentenyl diphosphate => Geranyl diphosphate. Dimethylallyl diphosphate + Isopentenyl diphosphate <=> Diphosphate + Geranyl diphosphate (R01658, EC 2.5.1.1). Catalysed by geranylgeranyl diphosphate synthase, type I: KUF55_06540; geranylgeranyl diphosphate synthase, type II: KUF55_16140.
(2) Geranyl diphosphate + Isopentenyl diphosphate => trans,trans-Farnesyl diphosphate. Geranyl diphosphate + Isopentenyl diphosphate <=> Diphosphate + trans,trans-Farnesyl diphosphate (R02003, EC 2.5.1.10). Catalysed by geranylgeranyl diphosphate synthase, type I: KUF55_06540; geranylgeranyl diphosphate synthase, type II: KUF55_16140.
(3) trans,trans-Farnesyl diphosphate + Isopentenyl diphosphate => Geranylgeranyl diphosphate. trans,trans-Farnesyl diphosphate + Isopentenyl diphosphate <=> Diphosphate + Geranylgeranyl diphosphate (R02061, EC 2.5.1.29). Catalysed by geranylgeranyl diphosphate synthase, type I: KUF55_06540; geranylgeranyl diphosphate synthase, type II: KUF55_16140.

Further reactions
Acetyl-CoA <=> Acetoacetyl-CoA. 2 Acetyl-CoA <=> CoA + Acetoacetyl-CoA (R00238, EC 2.3.1.9). Catalysed by acetyl-CoA C-acetyltransferase: KUF55_08795, KUF55_09595, KUF55_14285, KUF55_17050, KUF55_17855, KUF55_17890.
Geranyl diphosphate + Isopentenyl diphosphate => 2-cis,6-trans-Farnesyl diphosphate. Geranyl diphosphate + Isopentenyl diphosphate <=> 2-cis,6-trans-Farnesyl diphosphate + Diphosphate (R08528, EC 2.5.1.68). Catalysed by short-chain Z-isoprenyl diphosphate synthase: KUF55_03820.
1-Hydroxy-2-methyl-2-butenyl 4-diphosphate => Dimethylallyl diphosphate. Dimethylallyl diphosphate + 2 Oxidized ferredoxin + H2O <=> 1-Hydroxy-2-methyl-2-butenyl 4-diphosphate + 2 Reduced ferredoxin + 2 H+ (R08210, EC 1.17.7.4). Catalysed by 4-hydroxy-3-methylbut-2-en-1-yl diphosphate reductase: KUF55_11935.
trans,trans-Farnesyl diphosphate => di-trans,poly-cis-Undecaprenyl diphosphate. trans,trans-Farnesyl diphosphate + 8 Isopentenyl diphosphate <=> di-trans,poly-cis-Undecaprenyl diphosphate + 8 Diphosphate (R06447, EC 2.5.1.31). Catalysed by undecaprenyl diphosphate synthase: KUF55_08655.

The pathway described above: Terpenoid backbone biosynthesis - Paeniglutamicibacter sp. Y32M11
KEGG pathway paey00900
Class: Metabolism > Metabolism of terpenoids and polyketides

Modules complete in this genome
C10-C20 isoprenoid biosynthesis, bacteria (M00364)
C10-C20 isoprenoid biosynthesis, archaea (M00365)
C5 isoprenoid biosynthesis, non-mevalonate pathway (M00096)
